5-phospho-alpha-D-ribose 1-diphosphate biosynthesis in Mycobacterium stomatepiae

Class: Metabolic intermediate biosynthesis. Proteins placed by automatic annotation (unreviewed entries).

Sub-pathway: 5-phospho-alpha-D-ribose 1-diphosphate from D-ribose 5-phosphate (route I)
Step 1 of 1: ribose-phosphate diphosphokinase (EC 2.7.6.1). Genes: prs (MSTO_50680, A0A7I7QEY4)
  D-ribose 5-phosphate + ATP = 5-phospho-alpha-D-ribose 1-diphosphate + AMP + H(+) [RHEA:15609]
